Galactose metabolism in Ligilactobacillus araffinosus DSM 20653

Class: Carbohydrate metabolism. Proteins placed by automatic annotation (unreviewed entries).

Member: UDP-glucose 4-epimerase (EC 5.1.3.2). Genes: FC64_GL001359 (A0A0R1Z9Q3)
  UDP-alpha-D-glucose = UDP-alpha-D-galactose [RHEA:22168]
